N-acetylmuramate degradation in Pedobacter terrae

Class: Amino-sugar metabolism. Proteins placed by automatic annotation (unreviewed entries).

Member: N-acetylmuramic acid 6-phosphate etherase (EC 4.2.1.126). Genes: murQ (SAMN05421827_12947, A0A1G8DHR7)
  N-acetyl-D-muramate 6-phosphate + H2O = N-acetyl-D-glucosamine 6-phosphate + (R)-lactate [RHEA:26410]
